MapMan bin: RNA processing > organelle machinery > pre-mRNA splicing > mitochondrial RNA splicing > group-II intron splicing > splicing factor (MISF74)
Species: Oryza alta
Database: MapMan bin assignment (PLAZA 5.0)
Identifier: 16.11.4.2.1.12
Parent bin: RNA processing > organelle machinery > pre-mRNA splicing > mitochondrial RNA splicing > group-II intron splicing

Genes assigned to this bin (2):
- GWHGAZTO046265
- GWHGAZTO052436
